# D-Amino acid metabolism - Xylanibacter ruminicola
KEGG pathway pru00470
Organism: Xylanibacter ruminicola (Prokaryotes > Bacteria > Bacteroidota > Xylanibacter)
Genes are placed on KEGG's reference pathway by orthology. The organism may not use every step.
Class: Metabolism > Metabolism of other amino acids

## Reactions
L-Alanine <=> D-Alanine (R00401, EC 5.1.1.1). Catalysed by Alr-MurF fusion protein: PRU_0131.
D-Alanine => D-Alanyl-D-alanine. ATP + 2 D-Alanine <=> ADP + Orthophosphate + D-Alanyl-D-alanine (R01150, EC 6.3.2.4). Catalysed by D-alanine-D-alanine ligase: PRU_2235.
D-Glutamine => D-Glutamate. D-Glutamine + H2O <=> D-Glutamate + Ammonia (R01579, EC 3.5.1.2). Catalysed by glutaminase: PRU_0658.
D-Glutamate => UDP-N-acetylmuramoyl-L-alanyl-D-glutamate. ATP + UDP-N-acetylmuramoyl-L-alanine + D-Glutamate <=> ADP + Orthophosphate + UDP-N-acetylmuramoyl-L-alanyl-D-glutamate (R02783, EC 6.3.2.9). Catalysed by UDP-N-acetylmuramoylalanine--D-glutamate ligase: murD (PRU_2330).
L-Glutamate <=> D-Glutamate (R00260, EC 5.1.1.3). Catalysed by glutamate racemase: murI (PRU_2287).
LL-2,6-Diaminoheptanedioate <=> meso-2,6-Diaminoheptanedioate (R02735, EC 5.1.1.7). Catalysed by diaminopimelate epimerase: dapF (PRU_1958).
meso-2,6-Diaminoheptanedioate => L-Lysine. meso-2,6-Diaminoheptanedioate <=> L-Lysine + CO2 (R00451, EC 4.1.1.20). Catalysed by diaminopimelate decarboxylase: lysA (PRU_0479).

## Compounds on the reference map, across all species
Pyruvate; L-Glutamate; 2-Oxoglutarate; Oxaloacetate; Glycine; L-Alanine; L-Lysine; L-Aspartate; L-Arginine; L-Glutamine; L-Serine; L-Methionine; L-Ornithine; L-Phenylalanine; Acetaldehyde; L-Cysteine; D-Alanine; Putrescine; L-Histidine; L-Proline; Phenylpyruvate; L-Threonine; D-Glutamate; D-Aspartate; 5-Aminopentanoate; 2,5-Dioxopentanoate; D-Ornithine; N-Acetyl-L-glutamate; LL-2,6-Diaminoheptanedioate; meso-2,6-Diaminoheptanedioate; UDP-N-acetylmuramoyl-L-alanyl-D-glutamate; D-Lysine; D-Serine; D-Proline; D-Arginine; D-Cysteine; D-Glutamine; D-Threonine; D-Methionine; D-Alanyl-D-alanine; 5-Amino-2-oxopentanoic acid; Hydroxyproline; 4-Methylthio-2-oxobutanoic acid; Bacitracin; Cadaverine; D-Lombricine; 5-Oxo-D-proline; D-Phenylalanine; N-Phospho-D-lombricine; 6-Amino-2-oxohexanoate; 2-Amino-4-oxopentanoic acid; cis-4-Hydroxy-D-proline; 1-Pyrroline-2-carboxylate; 5-Guanidino-2-oxopentanoate; 5-D-Glutamyl-D-glutamyl-peptide; (2R,4S)-2,4-Diaminopentanoate; O-D-Alanyl-poly(ribitol phosphate); 1-Pyrroline-4-hydroxy-2-carboxylate; D-Alanyl-alanyl-poly(glycerolphosphate); (2R,5S)-2,5-Diaminohexanoate; N-Acetyl-D-phenylalanine; 2-Amino-5-oxohexanoate; Linatine; 2-Oxo-4-hydroxy-5-aminovalerate; Pyrrole-2-carboxylate; D-Histidine; Staphylopine; (2S)-2-Amino-4-{[(1R)-1-carboxy-2-(1H-imidazol-4-yl)ethyl]amino}butanoate; N-Acetyl-D-glutamate

## Related pathways
Glycolysis / Gluconeogenesis; Citrate cycle (TCA cycle); Alanine, aspartate and glutamate metabolism; Glycine, serine and threonine metabolism; Cysteine and methionine metabolism; Lysine biosynthesis; Arginine and proline metabolism; Histidine metabolism; Phenylalanine metabolism; Peptidoglycan biosynthesis; Pyruvate metabolism
